Pathway: Glycerophospholipid metabolism - Cycloclasticus sp. P1
KEGG pathway cyq00564
Organism: Cycloclasticus sp. P1 (Prokaryotes > Bacteria > other Gammaproteobacteria > Cycloclasticus)
Derived from the reference map by orthology, which does not show that the pathway is active here.
Class: Metabolism > Lipid metabolism

Phosphatidylethanolamine (PE) biosynthesis, PA => PS => PE (module M00093, complete in this genome):
1) Phosphatidate => CDP-diacylglycerol. CTP + Phosphatidate <=> Diphosphate + CDP-diacylglycerol (R01799, EC 2.7.7.41). Catalysed by phosphatidate cytidylyltransferase: cdsA (Q91_1015).
2) CDP-diacylglycerol => Phosphatidylserine. CDP-diacylglycerol + L-Serine <=> CMP + Phosphatidylserine (R01800, EC 2.7.8.8). Catalysed by CDP-diacylglycerol---serine O-phosphatidyltransferase: pssA (Q91_0210).
3) Phosphatidylserine => Phosphatidylethanolamine. Phosphatidylserine <=> Phosphatidylethanolamine + CO2 (R02055, EC 4.1.1.65). Catalysed by phosphatidylserine decarboxylase: Q91_2186, psd (Q91_1513).

Further reactions:
- 1,2-Diacyl-sn-glycerol => Phosphatidate. ATP + 1,2-Diacyl-sn-glycerol <=> ADP + Phosphatidate (R02240, EC 2.7.1.107). Catalysed by diacylglycerol kinase (ATP): dgkA (Q91_2075).
- Phosphatidylcholine => 1-Acyl-sn-glycero-3-phosphocholine. Phosphatidylcholine + H2O <=> 1-Acyl-sn-glycero-3-phosphocholine + Fatty acid (R01315, EC 3.1.1.4). Catalysed by phospholipase A1/A2: Q91_2165.
- Phosphatidylcholine => 2-Acyl-sn-glycero-3-phosphocholine. Phosphatidylcholine + H2O <=> 2-Acyl-sn-glycero-3-phosphocholine + Fatty acid (R01316, EC 3.1.1.32). Catalysed by phospholipase A1/A2: Q91_2165.
- sn-Glycero-3-phosphocholine => sn-Glycerol 3-phosphate + Choline. sn-Glycero-3-phosphocholine + H2O <=> Choline + sn-Glycerol 3-phosphate (R01030, EC 3.1.4.46). Catalysed by glycerophosphoryl diester phosphodiesterase: Q91_1348.
- sn-Glycerol 3-phosphate <=> Glycerone phosphate. sn-Glycerol 3-phosphate + NAD+ <=> Glycerone phosphate + NADH + H+ (R00842, EC 1.1.1.94). Catalysed by glycerol-3-phosphate dehydrogenase (NAD(P)+): gpsA (Q91_0032).
- 1-Acyl-sn-glycerol 3-phosphate => Phosphatidate. Phosphatidate + CoA <=> 1-Acyl-sn-glycerol 3-phosphate + Acyl-CoA (R02241, EC 2.3.1.51). Catalysed by 1-acyl-sn-glycerol-3-phosphate acyltransferase: Q91_0019.
- sn-Glycerol 3-phosphate <=> Glycerone phosphate. sn-Glycerol 3-phosphate + NADP+ <=> Glycerone phosphate + NADPH + H+ (R00844, EC 1.1.1.94). Catalysed by glycerol-3-phosphate dehydrogenase (NAD(P)+): gpsA.
- sn-Glycerol 3-phosphate <=> Glycerone phosphate. sn-Glycerol 3-phosphate + FAD <=> Glycerone phosphate + FADH2 (R00848, EC 1.1.5.3). Catalysed by glycerol-3-phosphate dehydrogenase subunit C: Q91_1433.
- sn-Glycerol 3-phosphate => 1-Acyl-sn-glycerol 3-phosphate. sn-Glycerol 3-phosphate + Acyl-CoA <=> 1-Acyl-sn-glycerol 3-phosphate + CoA (R00851, EC 2.3.1.15). Catalysed by glycerol-3-phosphate O-acyltransferase: Q91_0550.
- Phosphatidylserine => 2-Acyl-sn-glycero-3-phosphoserine. Phosphatidylserine + H2O <=> 2-Acyl-sn-glycero-3-phosphoserine + Fatty acid (R04034, EC 3.1.1.32). Catalysed by phospholipase A1/A2: Q91_2165.
- Phosphatidylethanolamine => 1-Acyl-sn-glycero-3-phosphoethanolamine. Phosphatidylethanolamine + H2O <=> 1-Acyl-sn-glycero-3-phosphoethanolamine + Fatty acid (R02053, EC 3.1.1.4). Catalysed by phospholipase A1/A2: Q91_2165.
- sn-Glycero-3-phosphoethanolamine => Ethanolamine + sn-Glycerol 3-phosphate. sn-Glycero-3-phosphoethanolamine + H2O <=> Ethanolamine + sn-Glycerol 3-phosphate (R01470, EC 3.1.4.46). Catalysed by glycerophosphoryl diester phosphodiesterase: Q91_1348.
- Phosphatidylethanolamine => 2-Acyl-sn-glycero-3-phosphoethanolamine. Phosphatidylethanolamine + H2O <=> 2-Acyl-sn-glycero-3-phosphoethanolamine + Fatty acid (R02054, EC 3.1.1.32). Catalysed by phospholipase A1/A2: Q91_2165.
- CDP-diacylglycerol => Phosphatidylglycerophosphate. CDP-diacylglycerol + sn-Glycerol 3-phosphate <=> CMP + Phosphatidylglycerophosphate (R01801, EC 2.7.8.5). Catalysed by CDP-diacylglycerol---glycerol-3-phosphate 3-phosphatidyltransferase: pgsA (Q91_1571).
- Phosphatidylglycerophosphate => Phosphatidylglycerol. Phosphatidylglycerophosphate + H2O <=> Phosphatidylglycerol + Orthophosphate (R02029, EC 3.1.3.27). Catalysed by phosphatidylglycerophosphatase A: pgpA (Q91_1581).
- CDP-diacylglycerol + Phosphatidylglycerol => Cardiolipin. Phosphatidylglycerol + CDP-diacylglycerol <=> Cardiolipin + CMP (R02030, EC 2.7.8.41). Catalysed by cardiolipin synthase (CMP-forming): Q91_0164.
- Phosphatidylglycerol => Cardiolipin. 2 Phosphatidylglycerol <=> Cardiolipin + Glycerol (R07390, EC 2.7.8.-). Catalysed by cardiolipin synthase A/B: Q91_0984.

Modules complete in this genome:
- Phosphatidylethanolamine (PE) biosynthesis, PA => PS => PE (M00093)
